A KEGG organism pathway
Organism: Pyxidicoccus parkwayensis (Prokaryotes > Bacteria > Myxococcota > Pyxidicoccus)
The steps and any description are KEGG's general ones. This genome's genes are matched to them by orthology.
Only part of this genome's gene assignments is listed here.

Reactions
  Homogentisate => 4-Maleylacetoacetate. Homogentisate + Oxygen <=> 4-Maleylacetoacetate (R02519, EC 1.13.11.5). Catalysed by homogentisate 1,2-dioxygenase: JY651_23145.

This pathway is Styrene degradation - Pyxidicoccus parkwayensis.
KEGG pathway ppak00643
Class: Metabolism > Xenobiotics biodegradation and metabolism
